IMP biosynthesis via salvage pathway in Christensenella hongkongensis

Class: Purine metabolism. Proteins placed by automatic annotation (unreviewed entries).

Sub-pathway: IMP from hypoxanthine
Step 1 of 1: hypoxanthine phosphoribosyltransferase (EC 2.4.2.8). Genes: CHK_2189 (A0A0M2NGQ1)
  IMP + diphosphate = hypoxanthine + 5-phospho-alpha-D-ribose 1-diphosphate [RHEA:17973]
  GMP + diphosphate = guanine + 5-phospho-alpha-D-ribose 1-diphosphate [RHEA:25424]
